One subsystem of AGORA2 Exiguobacterium marinum ERR2221224, a genome-scale metabolic model of Exiguobacterium marinum ERR2221224, version 2.01: 4 reactions and 3 genes.

reaction | equation | compartment | EC | gene rule | PMID
Aminobutyraldehyde Dehydrogenase | 4-Aminobutanal + H2O + NAD+ => 4-Aminobutanoate + 2 H+ + NADH | cytosol | 1.2.1.-, 1.2.1.19, 1.2.1.3 | ERR2221224.contigs.RAST.CDS.1662 or ERR2221224.contigs.RAST.CDS.50 | -
4-Aminobutyraldehyde:nad[c]+ oxidoreductase | 4-Aminobutanal + H2O + NADP+ <=> 4-Aminobutanoate + 2 H+ + NADPH | cytosol | 1.2.1.3 | ERR2221224.contigs.RAST.CDS.1662 or ERR2221224.contigs.RAST.CDS.50 | -
Aspartate 1-Decarboxylase | L-aspartate + H+ => beta-alanine + CO2 | cytosol | 4.1.1.11, 4.1.1.15 | ERR2221224.contigs.RAST.CDS.1903 | -
Beta-Aminopropion Aldehyde:NAD+ Oxidoreductase | beta-Aminopropion aldehyde + H2O + NAD+ => beta-alanine + 2 H+ + NADH | cytosol | - | ERR2221224.contigs.RAST.CDS.50 or ERR2221224.contigs.RAST.CDS.1662 | -

Genes: ERR2221224.contigs.RAST.CDS.1662, ERR2221224.contigs.RAST.CDS.50, ERR2221224.contigs.RAST.CDS.1903

Subsystem: Beta-alanine metabolism